Tetrahydrobiopterin biosynthesis in Aphelocoma coerulescens

Class: Cofactor biosynthesis. Proteins placed by automatic annotation (unreviewed entries).

Other members. Genes: Pts (APHCOE_R05094, A0A7K7C2K4)
